AGORA2 Corynebacterium striatum ATCC 6940: Pyrimidine synthesis
Organism: Corynebacterium striatum ATCC 6940
10 reactions and 13 genes.

reaction | equation | compartment | EC | gene rule | PMID
CBPS: Carbamoyl-Phosphate Synthase (Glutamine-Hydrolysing) | 2 ATP + L-glutamine + H2O + Bicarbonate => 2 ADP + Carbamoyl phosphate + L-glutamate + 2 H+ + phosphate | cytosol | 6.3.5.5 | 525268.3.2152_1.peg or 525268.3.2153_4.peg | -
ASPCT: aspartate carbamoyltransferase | L-aspartate + Carbamoyl phosphate => N-Carbamoyl-L-aspartate + H+ + phosphate | cytosol | 2.1.3.2 | 525268.3.2155_5.peg | -
DHORTS: Dihydroorotase | (S)-dihydroorotate + H2O <=> N-Carbamoyl-L-aspartate + H+ | cytosol | 3.5.2.3 | 525268.3.2154_6.peg | -
CTPS2: CTP Synthase (Glutamine) | ATP + L-glutamine + H2O + UTP => ADP + CTP + L-glutamate + 2 H+ + phosphate | cytosol | 6.3.4.2 | 525268.3.1013_19.peg | -
DHORD2: dihydoorotic acid dehydrogenase (quinone8) | (S)-dihydroorotate + Ubiquinone-8 => Orotate + Ubiquinol-8 | cytosol | 1.3.5.2 | 525268.3.2087_7.peg | -
OROTPT: Orotidine-5-phosphate pyrophosphate phosphoribosyltransferase | Orotate + 5-Phospho-alpha-D-ribose 1-diphosphate => Orotidine 5-phosphate + Diphosphate | cytosol | 2.4.2.10 | 525268.3.1055_13.peg | -
OMPDC: Orotidine-5-Phosphate Decarboxylase | H+ + Orotidine 5-phosphate => CO2 + UMP | cytosol | 4.1.1.23 | 525268.3.2151_14.peg | -
DHORD5: dihydroorotic acid (menaquinone-8) | (S)-dihydroorotate + Menaquinone 8 => Menaquinol 8 + Orotate | cytosol | 1.3.5.2 | 525268.3.2087_7.peg | -
TMDK2: thymidine kinase GTPThymidine | GTP + Thymidine => dTMP + GDP + H+ | cytosol | 2.7.1.21 | - | -
YUMPS: yUMP synthetase | alpha-D-Ribose 5-phosphate + uracil <=> H2O + Pseudouridine 5-phosphate | cytosol | 4.2.1.70 | (g.1991.peg.2100 and g.1991.peg.2349) or (unknown gene and g.1991.peg.1798 and g.1991.peg.1011 and unknown genes and g.1991.peg.802) | -

Genes: 525268.3.2155_5.peg, 525268.3.2152_1.peg, 525268.3.2153_4.peg, 525268.3.1013_19.peg, 525268.3.2087_7.peg, 525268.3.2154_6.peg, 525268.3.2151_14.peg, 525268.3.1055_13.peg, g.1991.peg.2100, g.1991.peg.2349, g.1991.peg.1798, g.1991.peg.1011, g.1991.peg.802